Organism: Blastococcus mobilis. Proteins placed by automatic annotation (unreviewed entries).

Sub-pathway: dimethylallyl diphosphate from (2E)-4-hydroxy-3-methylbutenyl diphosphate
Step 1 of 1: 4-hydroxy-3-methylbut-2-enyl diphosphate reductase (EC 1.17.7.4). Genes: ispH (SAMN06272737_116117, A0A238XZG7)
  isopentenyl diphosphate + 2 oxidized [2Fe-2S]-[ferredoxin] + H2O = (2E)-4-hydroxy-3-methylbut-2-enyl diphosphate + 2 reduced [2Fe-2S]-[ferredoxin] + 2 H(+) [RHEA:24488]
  dimethylallyl diphosphate + 2 oxidized [2Fe-2S]-[ferredoxin] + H2O = (2E)-4-hydroxy-3-methylbut-2-enyl diphosphate + 2 reduced [2Fe-2S]-[ferredoxin] + 2 H(+) [RHEA:24825]

Sub-pathway: dimethylallyl diphosphate from isopentenyl diphosphate
Step 1 of 1: isopentenyl-diphosphate Delta-isomerase (EC 5.3.3.2). Genes: idi (SAMN06272737_11438, A0A238XK89)
  isopentenyl diphosphate = dimethylallyl diphosphate [RHEA:23284]

Pathway: dimethylallyl diphosphate biosynthesis (isoprenoid biosynthesis) in Blastococcus mobilis.
